One subsystem of AGORA2 Mesorhizobium loti NZP2037, a genome-scale metabolic model of Mesorhizobium loti NZP2037, version 2.01: 17 reactions and 32 genes.
Reactions are grouped by the subsystem they have in other AGORA2 strains.

- D-Erythrose 4-phosphate + H2O + Phosphoenolpyruvate → 2-Dehydro-3-deoxy-D-arabino-heptonate 7-phosphate + phosphate in the cytoplasm. 3-deoxy-D-arabino-heptulosonate 7-phosphate synthetase (EC 4.1.2.15), encoded by unknown gene and A9174_RS21665 and A9174_RS02390.
- 2-Dehydro-3-deoxy-D-arabino-heptonate 7-phosphate → 3-Dehydroquinate + phosphate in the cytoplasm. 3-dehydroquinate synthase (EC 4.2.3.4), encoded by A9174_RS07755.
- 3-Dehydroquinate → 3-Dehydroshikimate + H2O in the cytoplasm. 3-dehydroquinate dehydratase, irreversible (EC 4.2.1.10), encoded by A9174_RS23975.
- 3-Dehydroshikimate + H+ + NADPH ⇌ NADP+ + Shikimate in the cytoplasm. shikimate dehydrogenase (EC 1.1.1.25), encoded by A9174_RS04370.
- ATP + Shikimate → ADP + H+ + Shikimate 5-phosphate in the cytoplasm. shikimate kinase (EC 2.7.1.71), encoded by 935546.3.4842_1.peg.
- Phosphoenolpyruvate + Shikimate 5-phosphate ⇌ 5-O-(1-Carboxyvinyl)-3-phosphoshikimate + phosphate in the cytoplasm. 3-phosphoshikimate 1-carboxyvinyltransferase (EC 2.5.1.19), encoded by 935546.3.6145_6.peg.
- 5-O-(1-Carboxyvinyl)-3-phosphoshikimate → chorismate + phosphate in the cytoplasm. chorismate synthase (EC 4.2.3.5), encoded by 935546.3.553_9.peg.
- chorismate → Prephenate in the cytoplasm. chorismate mutase (EC 5.4.99.5), encoded by 935546.3.5456_10.peg.
- L-Arogenate + Oxaloacetate ⇌ L-aspartate + Prephenate in the cytoplasm. L-arogenate:2-oxoglutarate aminotransferase (EC 2.6.1.57), encoded by 935546.3.1389_21.peg or 935546.3.1681_21.peg or 935546.3.18_21.peg or 935546.3.2073_21.peg or 935546.3.220_17_20.peg or 935546.3.220_17_20.peg or 935546.3.2204_21.peg or 935546.3.2321_21.peg or 935546.3.235_17.peg or 935546.3.3957_21.peg or 935546.3.4413_21.peg or 935546.3.4815_17.peg or 935546.3.6542_21.peg or 935546.3.6578_20.peg or 935546.3.6676_21.peg or 935546.3.6932_21.peg or 935546.3.773_17.peg.
- H+ + Prephenate → CO2 + H2O + keto-phenylpyruvate in the cytoplasm. prephenate dehydratase (EC 4.2.1.51), encoded by 935546.3.6383_13.peg.
- 2-Oxoglutarate + L-phenylalanine ⇌ L-glutamate + keto-phenylpyruvate in the cytoplasm. Phenylalanine Transaminase (EC 2.6.1.1, 2.6.1.42, 2.6.1.5, 2.6.1.57, 2.6.1.58, 2.6.1.9), encoded by 935546.3.1389_21.peg or 935546.3.1681_21.peg or 935546.3.18_21.peg or 935546.3.2073_21.peg or 935546.3.220_17_20.peg or 935546.3.220_17_20.peg or 935546.3.2204_21.peg or 935546.3.2321_21.peg or 935546.3.235_17.peg or 935546.3.3957_21.peg or 935546.3.4413_21.peg or 935546.3.4815_17.peg or 935546.3.6542_21.peg or 935546.3.6578_20.peg or 935546.3.6676_21.peg or 935546.3.6932_21.peg or 935546.3.773_17.peg.
- O2 + keto-phenylpyruvate → 2-Hydroxyphenylacetate + CO2 in the cytoplasm. Phenylpyruvate:Oxygen Oxidoreductase (Hydroxylating, Decarboxylating) (EC 1.13.11.27), encoded by A9174_RS25830.
- 4-Hydroxy-2-oxopentanoate → Acetaldehyde + Pyruvate in the cytoplasm. 4-hydroxy-2-oxopentanoate aldolase (EC 4.1.3.39), encoded by A9174_RS00540.
- O2 + L-phenylalanine + 5,6,7,8-tetrahydrobiopterin → 6,7-dihydrobiopterin + H2O + L-tyrosine in the cytoplasm. L-Phenylalanine,tetrahydrobiopterin:oxygen oxidoreductase (EC 1.14.16.1), encoded by A9174_RS03115.
- O2 + L-phenylalanine + 5,6,7,8-tetrahydrobiopterin → 4a-hydroxytetrahydrobiopterin + L-tyrosine in the cytoplasm. L-Phenylalanine, Tetrahydrobiopterin:Oxygen Oxidoreductase (4-Hydroxylating), encoded by A9174_RS03115.
- H+ + L-phenylalanine → CO2 + 2-phenylethanamine in the cytoplasm. L-Phenylalanine Carboxy-Lyase (EC 4.1.1.28, 4.1.1.53), encoded by A9174_RS22110 or A9174_RS03650.
- Pyrroloquinoline-quinone + Quinate → 3-Dehydroquinate + Reduced pyrroloquinoline-quinone in the cytoplasm. Quinate:pyrroloquinoline-quinone 5-oxidoreductase (EC 1.1.99.25), encoded by A9174_RS11175.

Genes: 935546.3.5456_10.peg, 935546.3.553_9.peg, A9174_RS21665, A9174_RS02390, A9174_RS07755, A9174_RS23975, A9174_RS00540, 935546.3.1389_21.peg, 935546.3.1681_21.peg, 935546.3.18_21.peg, 935546.3.2073_21.peg, 935546.3.220_17_20.peg, 935546.3.2204_21.peg, 935546.3.2321_21.peg, 935546.3.235_17.peg, 935546.3.3957_21.peg, 935546.3.4413_21.peg, 935546.3.4815_17.peg, 935546.3.6542_21.peg, 935546.3.6578_20.peg, 935546.3.6676_21.peg, 935546.3.6932_21.peg, 935546.3.773_17.peg, A9174_RS03115, A9174_RS22110, A9174_RS03650, 935546.3.6383_13.peg, A9174_RS25830, 935546.3.6145_6.peg, A9174_RS11175, A9174_RS04370, 935546.3.4842_1.peg

Subsystem: Phenylalanine metabolism